One subsystem of EMBL GEMs Pseudomonas sagittaria JCM 18195, a genome-scale metabolic model of Pseudomonas sagittaria JCM 18195: 70 reactions and 68 genes.
The model file names no subsystems; reactions are grouped by the subsystem or pathway that their identifiers have in BiGG, VMH, KEGG or MetaCyc, so a group may be only a fragment of its pathway.

1. 2hh24dd hydratase
   H2O + 2-Hydroxyhepta-2-4-dienedioate => 2,4-Dihydroxyhept-2-enedioate  (cytosol)
   Genes: WP_092429908.1

2. 2,4-dihydroxyhept-2-ene-1,7-dioic acid aldolase, EC 4.1.2.52
   2,4-Dihydroxyhept-2-enedioate => Pyruvate + Succinic semialdehyde  (cytosol)
   Genes: WP_092429910.1 or (WP_092429910.1 and WP_092433674.1)

3. Methylisocitrate lyase, EC 4.1.3.30
   Methylisocitrate <=> Pyruvate + Succinate  (cytosol)
   Genes: WP_092434311.1 or WP_092435362.1

4. 3-oxoacid CoA-transferase (Succinyl-CoA: 3-methylbutanoate)
   Succinyl-CoA + 3-Methylbutanoic acid <=> Succinate + Isovaleryl-CoA  (cytosol)

5. 4-methyl-2-oxopentaoate dehydrogenase (ferredoxin)
   4-Methyl-2-oxopentanoate + CoA + Ferredoxin (oxidized form 4:2) <=> CO2 + H+ + Isovaleryl-CoA + Ferredoxin (reduced form 4:2)  (cytosol)

6. Propanoyl-CoA: succinate CoA-transferase, EC 2.8.3.1
   Propanoyl-CoA + Succinate => Propionate (n-C3:0) + Succinyl-CoA  (cytosol)
   Genes: WP_092435689.1

7. Acetate-CoA ligase (ADP-forming), EC 6.2.1.13
   ATP + CoA + Propionate (n-C3:0) => ADP + Phosphate + Propanoyl-CoA  (cytosol)
   Genes: WP_092429101.1

8. 2-methylcitrate synthase, EC 2.3.3.5
   H2O + Oxaloacetate + Propanoyl-CoA => 2-Methylcitrate + CoA + H+  (cytosol)
   Genes: WP_092434308.1

9. 2-methylcitrate dehydratase, EC 4.2.1.79
   2-Methylcitrate => Cis-2-Methylaconitate + H2O  (cytosol)
   Genes: WP_092434299.1

10. 2-methylisocitrate dehydratase, EC 4.2.1.99
   Cis-2-Methylaconitate + H2O <=> Methylisocitrate  (cytosol)
   Genes: WP_092434305.1 or WP_092434355.1

11. Phosphate acetyltransferase, EC 2.3.1.8
   Phosphate + Propanoyl-CoA => CoA + Propanoyl phosphate  (cytosol)

12. Propionate kinase, EC 2.7.2.15
   ADP + Propanoyl phosphate <=> ATP + Propionate (n-C3:0)  (cytosol)
   Genes: WP_092427500.1

13. Methylmalonyl-CoA mutase, EC 5.4.99.2
   Succinyl-CoA => (R)-Methylmalonyl-CoA  (cytosol)

14. Methylmalonyl-CoA epimerase, EC 5.1.99.1
   (R)-Methylmalonyl-CoA <=> (S)-Methylmalonyl-CoA  (cytosol)
   Genes: WP_092428407.1

15. Methylmalonyl-CoA decarboxylase, EC 4.1.1.9
   H+ + (S)-Methylmalonyl-CoA => CO2 + Propanoyl-CoA  (cytosol)

16. 3-hydroxycinnamate hydroxylase, EC 1.14.13.127
   3-hydroxycinnamic acid + H+ + NADH + O2 => 2,3-dihydroxicinnamic acid + H2O + NAD+  (cytosol)
   Genes: WP_092426946.1

17. 2,3-dihydroxycinnamate 1,2-dioxygenase, EC 1.13.11.16
   2,3-dihydroxicinnamic acid + O2 => H+ + 2-hydroxy-6-ketononatrienedioate  (cytosol)
   Genes: WP_092434538.1

18. 2-hydroxy-6-ketononotrienedioate hydrolase, EC 3.7.1.14
   H2O + 2-hydroxy-6-ketononatrienedioate => Fumarate + H+ + 2-Oxopent-4-enoate  (cytosol)
   Genes: WP_092433946.1

19. 2-oxopent-4-enoate hydratase, EC 4.2.1.80
   H2O + 2-Oxopent-4-enoate => 4-Hydroxy-2-oxopentanoate  (cytosol)
   Genes: WP_092429908.1 or WP_092433943.1 or WP_092434603.1

20. 4-hydroxy-2-oxopentanoate aldolase, EC 4.1.3.39
   4-Hydroxy-2-oxopentanoate => Acetaldehyde + Pyruvate  (cytosol)
   Genes: WP_039594661.1 or WP_092434597.1

21. Aldehyde dehydrogenase (acetaldehyde, NAD), EC 1.2.1.5
   Acetaldehyde + H2O + NAD+ => Acetate + 2 H+ + NADH  (cytosol)
   Genes: WP_092433547.1 or WP_092434386.1

22. 3-(3-hydroxy-phenyl)propionate hydroxylase, EC 1.14.13.127
   3-(3-hydroxy-phenyl)propionate + H+ + NADH + O2 => 3-(2,3-Dihydroxyphenyl)propanoate + H2O + NAD+  (cytosol)
   Genes: WP_092426946.1

23. 2,3-dihydroxypheylpropionate 1,2-dioxygenase, EC 1.13.11.16
   3-(2,3-Dihydroxyphenyl)propanoate + O2 => H+ + 2-Hydroxy-6-oxonona-2,4-diene-1,9-dioate  (cytosol)
   Genes: WP_092434538.1

24. 2-hydroxy-6-ketonona-2,4-dienedioic acid hydrolase, EC 3.7.1.14
   H2O + 2-Hydroxy-6-oxonona-2,4-diene-1,9-dioate => H+ + 2-Oxopent-4-enoate + Succinate  (cytosol)
   Genes: WP_092433946.1

25. 5-dehydro-D-gluconate reductase, EC 1.1.1.69
   5-Dehydro-D-gluconate + H+ + NADPH <=> D-Gluconate + NADP+  (cytosol)
   Genes: WP_092428862.1

26. Arabinose-5-phosphate isomerase, EC 5.3.1.13
   D-Ribulose 5-phosphate <=> D-Arabinose 5-phosphate  (cytosol)
   Genes: WP_092427346.1

27. N-acetylmuramate 6-phosphate hydrolase, EC 4.2.1.126
   N-acetylmuramate 6-phosphate + H2O => N-Acetyl-D-glucosamine 6-phosphate + D-Lactate  (cytosol)

28. N-acetylmannosamine 6-phosphate epimerase, EC 5.1.3.9
   N-Acetyl-D-mannosamine 6-phosphate <=> N-Acetyl-D-glucosamine 6-phosphate  (cytosol)

29. Alcohol dehydrogenase (methanol), EC 1.1.1.244
   Methanol + NAD+ <=> Formaldehyde + H+ + NADH  (cytosol)
   Genes: WP_092432114.1

30. Alcohol dehydrogenase (glycerol), EC 1.1.1.72
   D-Glyceraldehyde + H+ + NADH <=> Glycerol + NAD+  (cytosol)
   Genes: WP_092430997.1

31. Alcohol dehydrogenase (butanol), EC 1.1.1, 1.1.1.-
   NAD+ + Butanol <=> Butanal + H+ + NADH  (cytosol)
   Genes: WP_092432114.1

32. Aldehyde dehydrogenase (phenylacetaldehyde, NAD), EC 1.2.1.5
   H2O + NAD+ + Phenylacetaldehyde <=> 2 H+ + NADH + Phenylacetic acid  (cytosol)
   Genes: WP_092430051.1

33. Phenylacetate-CoA ligase, EC 6.2.1.30
   ATP + CoA + Phenylacetic acid => AMP + Phenylacetyl-CoA + Diphosphate  (cytosol)
   Genes: WP_092434412.1

34. Ring 1,2-phenylacetyl-CoA epoxidase (NADPH)
   H+ + NADPH + O2 + Phenylacetyl-CoA => H2O + NADP+ + Ring 1,2-epoxyphenylacetyl-CoA  (cytosol)

35. Ring 1,2-epoxyphenylacetyl-CoA isomerase (oxepin-CoA forming)
   Ring 1,2-epoxyphenylacetyl-CoA <=> 2-oxepin-2(3H)-ylideneacetyl-CoA  (cytosol)
   Genes: WP_092428729.1

36. Oxepin-CoA hydrolase/ 3-oxo-5,6-dehydrosuberyl-CoA semialdehyde dehydrogenase (NADP+)
   2-oxepin-2(3H)-ylideneacetyl-CoA + 2 H2O + NADP+ => 3-oxo-5,6-dehydrosuberyl-CoA + 2 H+ + NADPH  (cytosol)
   Genes: WP_092431858.1

37. 3-oxo-5,6-dehydrosuberyl-CoA thiolase, EC 2.3.1.223
   3-oxo-5,6-dehydrosuberyl-CoA + CoA => 2,3-dehydroadipyl-CoA + Acetyl-CoA  (cytosol)
   Genes: WP_092428729.1 and WP_092429066.1

38. 2,3-dehydroadipyl-CoA hydratase, EC 4.2.1.17
   2,3-dehydroadipyl-CoA + H2O <=> (3S)-3-Hydroxyadipyl-CoA  (cytosol)
   Genes: WP_090313319.1

39. 3-hydroxyadipyl-CoA dehydrogenase (NAD+), EC 1.1.1.35
   (3S)-3-Hydroxyadipyl-CoA + NAD+ <=> H+ + NADH + 3-Oxoadipyl-CoA  (cytosol)
   Genes: WP_092429068.1

40. N-acetyl-D-mannosamine kinase, EC 2.7.1.60
   N-Acetyl-D-mannosamine + ATP => N-Acetyl-D-mannosamine 6-phosphate + ADP + H+  (cytosol)

41. L-fucose isomerase, EC 5.3.1.3
   D Arabinose <=> D-Ribulose  (cytosol)
   Genes: WP_092432469.1

42. Arginine deiminase, EC 3.5.3.6
   L-Arginine + H2O => L-Citrulline + Ammonium  (cytosol)
   Genes: WP_092430720.1

43. 3,5-cyclic-nucleotide phosphodiesterase
   H2O + Cyclic diguanosine monophosphate => H+ + 5-Phosphoguanylyl(3->5)guanosine  (cytosol)
   Genes: WP_092427128.1 or WP_092428166.1 or WP_092428530.1 or WP_092430320.1 or WP_092430628.1 or WP_092430868.1 or WP_092432245.1 or WP_092435371.1 or WP_092435518.1

44. D(-)-tartrate dehydratase, EC 4.2.1.81
   D-tartrate => H2O + Oxaloacetate  (cytosol)
   Genes: WP_092428042.1

45. Formyl-CoA Transferase, EC 2.8.3.16
   Formyl-CoA + Oxalate <=> Formate + Oxalyl-CoA  (cytosol)
   Genes: WP_092430970.1 or WP_092433442.1

46. Fructose-1-phosphate kinase, EC 2.7.1.56
   ATP + D-Fructose 1-phosphate => ADP + D-Fructose 1,6-bisphosphate + H+  (cytosol)

47. Glycerol-3-phosphate dehydrogenase (NADP), EC 1.1.1.94
   Glycerol 3-phosphate + NADP+ <=> Dihydroxyacetone phosphate + H+ + NADPH  (cytosol)
   Genes: WP_092429138.1

48. Glucarate dehydratase, EC 4.2.1.40
   D-Glucarate => 5-Dehydro-4-deoxy-D-glucarate + H2O  (cytosol)

49. 5-dehydro-4-deoxyglucarate aldolase, EC 4.1.2.20
   5-Dehydro-4-deoxy-D-glucarate => 2-Hydroxy-3-oxopropanoate + Pyruvate  (cytosol)
   Genes: WP_092433674.1

50. Hydroxypyruvate isomerase, EC 5.3.1.22
   Hydroxypyruvate <=> 2-Hydroxy-3-oxopropanoate  (cytosol)
   Genes: WP_092431864.1

51. Tartronate semialdehyde reductase, EC 1.1.1.60
   2-Hydroxy-3-oxopropanoate + H+ + NADH <=> (R)-Glycerate + NAD+  (cytosol)
   Genes: WP_092431867.1

52. Hexokinase (D-fructose:ATP), EC 2.7.1.4
   ATP + D-Fructose => ADP + D-Fructose 6-phosphate + H+  (cytosol)
   Genes: WP_092432015.1

53. Hydroxypyruvate reductase (NADH), EC 1.1.1.81
   H+ + Hydroxypyruvate + NADH => (R)-Glycerate + NAD+  (cytosol)
   Genes: WP_092430332.1

54. Ketoinositol reductase
   Myo-Inositol + NADP+ <=> H+ + NADPH + 2-Inosose  (cytosol)
   Genes: WP_092428284.1

55. Lactaldehyde dehydrogenase, EC 1.2.1.22
   H2O + L-Lactaldehyde + NAD+ => 2 H+ + L-Lactate + NADH  (cytosol)
   Genes: WP_092430997.1

56. Phosphoglycolate phosphatase, EC 3.1.3.18
   2-Phosphoglycolate + H2O => Glycolate + Phosphate  (cytosol)
   Genes: WP_092431287.1 or WP_092431417.1

57. Glycolate oxidase
   Glycolate + Menaquinone 8 => Glyoxylate + Menaquinol 8  (cytosol)

58. Glycolate oxidase
   2-Demethylmenaquinone 8 + Glycolate => 2-Demethylmenaquinol 8 + Glyoxylate  (cytosol)

59. Phosphomannomutase, EC 5.4.2.8
   D-Mannose 1-phosphate <=> D-Mannose 6-phosphate  (cytosol)
   Genes: WP_092431675.1

60. Phenylpropanoate Dioxygenase, EC 1.14.12.19
   H+ + NADH + O2 + Phenylpropanoate => Cis-3-(3-carboxyethyl)-3,5-cyclohexadiene-1,2-diol + NAD+  (cytosol)
   Genes: WP_092435708.1 and WP_092435711.1 and WP_092435717.1 and WP_092435720.1

61. 2,3-dihydroxyphenylpropionate dehydrogenase, EC 1.3.1.87
   Cis-3-(3-carboxyethyl)-3,5-cyclohexadiene-1,2-diol + NAD+ => 3-(2,3-Dihydroxyphenyl)propanoate + H+ + NADH  (cytosol)
   Genes: WP_092435744.1

62. Taurine dioxygenase, EC 1.14.11.17
   2-Oxoglutarate + O2 + Taurine => Aminoacetaldehyde + CO2 + H+ + Sulfite + Succinate  (cytosol)
   Genes: WP_092434883.1

63. UDPglucose 4-epimerase, EC 5.1.3.2
   UDPglucose <=> UDPgalactose  (cytosol)
   Genes: WP_092430254.1 or WP_092433092.1

64. L-xylulokinase, EC 2.7.1.53
   ATP + L-Xylulose => ADP + H+ + L-Xylulose 5-phosphate  (cytosol)

65. L-xylulose 5-phosphate 3-epimerase, EC 5.1.3.22
   L-Xylulose 5-phosphate => L-Ribulose 5-phosphate  (cytosol)

66. L-ribulose-phosphate 4-epimerase, EC 5.1.3.4
   L-Ribulose 5-phosphate <=> D-Xylulose 5-phosphate  (cytosol)
   Genes: WP_092428750.1

67. Gamma-glutamyl-gamma aminobutyric acid dehydrogenase, EC 1.2.1.-
   Gamma-glutamyl-gamma-butyraldehyde + H2O + NADP+ <=> Gamma-glutamyl-gamma aminobutyric acid + 2 H+ + NADPH  (cytosol)

68. Gamma-glutamyl-gamma-aminobutyric acid hydrolase, EC 3.5.1.94
   Gamma-glutamyl-gamma aminobutyric acid + H2O => 4-Aminobutanoate + L-Glutamate  (cytosol)
   Genes: WP_092431749.1

69. Gamma glutamyl putrescine synthase, EC 6.3.1.11
   ATP + L-Glutamate + Putrescine => ADP + Gamma-glutamyl-putrescine + H+ + Phosphate  (cytosol)
   Genes: WP_092431747.1

70. Gamma glutamyl putrescine oxidase
   Gamma-glutamyl-putrescine + H2O + O2 => Gamma-glutamyl-gamma-butyraldehyde + Hydrogen peroxide + Ammonium  (cytosol)
   Genes: WP_092433846.1

Genes: WP_092429908.1, WP_092426946.1, WP_092428862.1, WP_092427346.1, WP_092429101.1, WP_092432114.1, WP_092430997.1, WP_092430051.1, WP_092433547.1, WP_092434386.1, WP_092432469.1, WP_092430720.1, WP_092427128.1, WP_092428166.1, WP_092428530.1, WP_092430320.1, WP_092430628.1, WP_092430868.1, WP_092432245.1, WP_092435371.1, WP_092435518.1, WP_090313319.1, WP_092434538.1, WP_092429910.1, WP_092433674.1, WP_092435744.1, WP_092428042.1, WP_092430970.1, WP_092433442.1, WP_092429138.1, WP_092431749.1, WP_092433846.1, WP_092431747.1, WP_092429068.1, WP_092432015.1, WP_092433946.1, WP_039594661.1, WP_092434597.1, WP_092431864.1, WP_092430332.1, WP_092428284.1, WP_092434299.1, WP_092434311.1, WP_092435362.1, WP_092434308.1, WP_092434305.1, WP_092434355.1, WP_092428407.1, WP_092433943.1, WP_092434603.1, WP_092431858.1, WP_092428729.1, WP_092429066.1, WP_092434412.1, WP_092431287.1, WP_092431417.1, WP_092431675.1, WP_092427500.1, WP_092435689.1, WP_092435708.1, WP_092435711.1, WP_092435717.1, WP_092435720.1, WP_092428750.1, WP_092434883.1, WP_092431867.1, WP_092430254.1, WP_092433092.1

Subsystem: Alternate Carbon Metabolism